Pyruvate fermentation in Nonomuraea fuscirosea

Class: Fermentation. Proteins placed by automatic annotation (unreviewed entries).

Sub-pathway: formate from pyruvate
Step 1 of 1: formate C-acetyltransferase (EC 2.3.1.54). Genes: B0I32_117248 (A0A2T0MQQ9)
  formate + acetyl-CoA = pyruvate + CoA [RHEA:11844]
